# Lipid metabolism > phytosterol biosynthesis > phytosterol esterification > acyl-CoA:cholesterol acyltransferase

Organism: Helianthus annuus
Source: MapMan bin assignment (PLAZA 5.0)

Genes assigned to this bin (11):
HanXRQChr05g0159621, HanXRQChr05g0159631, HanXRQChr05g0159641, HanXRQChr05g0159651, HanXRQChr05g0159661, HanXRQChr05g0159671, HanXRQChr05g0159681, HanXRQChr12g0359521, HanXRQChr15g0470121, HanXRQChr16g0516621, HanXRQChr16g0516631

Identifier: 5.5.4.2
Parent bin: Lipid metabolism > phytosterol biosynthesis > phytosterol esterification
